Short/branched chain specific acyl-CoA dehydrogenase, mitochondrial (Acadsb, UniProt P70584)

Organism: Rattus norvegicus
EC: 1.3.8.5
Copies in the complex: 4

Reactions catalysed:
Hexanoyl-CoA + electron-transfer flavoprotein => (2E)-Hexenoyl-CoA + Reduced electron-transfer flavoprotein
Butyryl-CoA + electron-transfer flavoprotein <=> Crotonoyl-CoA + Reduced electron-transfer flavoprotein
Isobutyryl-CoA + electron-transfer flavoprotein => Methacrylyl-CoA + Reduced electron-transfer flavoprotein
2-Methylbutyryl-CoA + electron-transfer flavoprotein => Tiglyl-CoA + Reduced electron-transfer flavoprotein

Function:
Has greatest activity toward short branched chain acyl-CoA derivative such as (s)-2-methylbutyryl-CoA, isobutyryl-CoA, and 2-methylhexanoyl-CoA as well as toward short straight chain acyl-CoAs such as butyryl-CoA and hexanoyl-CoA. Can use valproyl-CoA as substrate and may play a role in controlling the metabolic flux of valproic acid in the development of toxicity of this agent.